Folate Metabolism in Yuhushiella deserti CGMCC 4 5579
Subsystem of EMBL GEMs Yuhushiella deserti CGMCC 4 5579, a genome-scale metabolic model of Yuhushiella deserti CGMCC 4 5579. It holds 14 reactions and 12 genes.
The model file names no subsystems; reactions are grouped by the subsystem or pathway that their identifiers have in BiGG, VMH, KEGG or MetaCyc, so a group may be only a fragment of its pathway.

reaction | equation | compartment | EC | gene rule | PMID
Glycolaldehyde dehydrogenase | Glycolaldehyde + H2O + Nicotinamide adenine dinucleotide => Glycolate + 2 H+ + Nicotinamide adenine dinucleotide - reduced | cytosol | 1.2.1.21 | WP_092531100.1 or WP_092531416.1 | -
2-amino-4-hydroxy-6-hydroxymethyldihydropteridine diphosphokinase | ATP + 2 Amino 4 hydroxy 6 hydroxymethyl 7 8 dihydropteridine => AMP + H+ + 2 Amino 4 hydroxy 6 hydroxymethyl 7 8 dihydropteridine diphosphate | cytosol | - | WP_092529562.1 | -
Dihydropteroate synthase | 4-Aminobenzoate + 2 Amino 4 hydroxy 6 hydroxymethyl 7 8 dihydropteridine diphosphate => Dihydropteroate + Diphosphate | cytosol | 2.5.1.15 | WP_092529709.1 or WP_092532059.1 | -
Aminomethyltransferase | 5-Formyltetrahydrofolate + H+ => H2O + 5,10-Methenyltetrahydrofolate | cytosol | 2.1.2.10 | WP_092526794.1 | -
Methenyltetrahydrofolate cyclohydrolase | H2O + 5,10-Methenyltetrahydrofolate <=> 10-Formyltetrahydrofolate + H+ | cytosol | 3.5.4.9 | WP_092531145.1 | -
Formyltetrahydrofolate deformylase | 10-Formyltetrahydrofolate + H2O => Formate + H+ + 5,6,7,8-Tetrahydrofolate | cytosol | 3.5.1.10 | WP_092532338.1 | -
Glycine Cleavage System | Glycine + Nicotinamide adenine dinucleotide + 5,6,7,8-Tetrahydrofolate => CO2 + 5,10-Methylenetetrahydrofolate + Nicotinamide adenine dinucleotide - reduced + Ammonium | cytosol | 2.1.2.10 | WP_092534628.1 | -
Methylenetetrahydrofolate dehydrogenase (NADP) | 5,10-Methylenetetrahydrofolate + Nicotinamide adenine dinucleotide phosphate <=> 5,10-Methenyltetrahydrofolate + Nicotinamide adenine dinucleotide phosphate - reduced | cytosol | 1.5.1.5 | WP_092531145.1 | -
Tetrahydrofolate aminomethyltransferase | H2O + 5,10-Methenyltetrahydrofolate => 5-Formyltetrahydrofolate + H+ | cytosol | 2.1.2.10 | WP_092529573.1 | -
5 formethyltetrahydrofolate cyclo ligase | 5-Formyltetrahydrofolate + ATP => ADP + 5,10-Methenyltetrahydrofolate + Phosphate | cytosol | 6.3.3.2 | WP_092529266.1 | -
Methylenetetrahydrofolate dehydrogenase  NAD | 5,10-Methylenetetrahydrofolate + Nicotinamide adenine dinucleotide => 5,10-Methenyltetrahydrofolate + Nicotinamide adenine dinucleotide - reduced | cytosol | 1.5.1.15 | WP_092531145.1 | -
5,10-methylenetetrahydrofolate reductase (NADH) | 2 H+ + 5,10-Methylenetetrahydrofolate + Nicotinamide adenine dinucleotide - reduced => 5-Methyltetrahydrofolate + Nicotinamide adenine dinucleotide | cytosol | 1.5.1.20 | WP_092532161.1 | -
5,10-methylenetetrahydrofolate reductase (NADH) | H+ + 5,10-Methylenetetrahydrofolate + Nicotinamide adenine dinucleotide - reduced => 5-Methyltetrahydrofolate + Nicotinamide adenine dinucleotide | cytosol | 1.5.1.20 | WP_092532161.1 | -
5 10 methylenetetrahydrofolatereductase  NADPH | 2 H+ + 5,10-Methylenetetrahydrofolate + Nicotinamide adenine dinucleotide phosphate - reduced => 5-Methyltetrahydrofolate + Nicotinamide adenine dinucleotide phosphate | cytosol | 1.5.1.20 | WP_092532161.1 | -

Genes: WP_092529709.1, WP_092532059.1, WP_092526794.1, WP_092529266.1, WP_092532338.1, WP_092531100.1, WP_092531416.1, WP_092534628.1, WP_092529562.1, WP_092531145.1, WP_092532161.1, WP_092529573.1